MapMan bin: misc > oxygenases
Species: Physcomitrium patens
Database: MapMan bin assignment (MapMan 3, cosmoss V1.6)
Identifier: 26.14
Parent bin: misc

Genes assigned to this bin (7):
- Pp1s159_20V6.1
- Pp1s264_42V6.1
- Pp1s264_42V6.2
- Pp1s2909_1V6.1
- Pp1s44_162V6.1
- Pp1s44_162V6.2
- Pp1s82_105V6.1
